# Amino acid metabolism > biosynthesis > serine family > non-photorespiratory serine > phosphoserine aminotransferase

Organism: Arabidopsis thaliana
Source: MapMan bin assignment (Mercator4 X4, Ensembl Plants 39)

Genes assigned to this bin (2):
- AT2G17630 (Pyridoxal phosphate (PLP)-dependent transferases superfamily protein)
- PSAT (phosphoserine aminotransferase)

Identifier: 4.1.4.1.2
Parent bin: Amino acid metabolism > biosynthesis > serine family > non-photorespiratory serine
